Taurine biosynthesis in Hydra vulgaris

Class: Organosulfur biosynthesis. Proteins placed by automatic annotation (unreviewed entries).

Sub-pathway: hypotaurine from L-cysteine
Step 1 of 2: cysteine dioxygenase (EC 1.13.11.20). Genes: CDO1 (T2MCG8)
  L-cysteine + O2 = 3-sulfino-L-alanine + H(+) [RHEA:20441]
